# Nicotinate and nicotinamide metabolism - Paenibacillus rhizovicinus
KEGG pathway prz00760
Organism: Paenibacillus rhizovicinus (Prokaryotes > Bacteria > Bacilli > Paenibacillus)
Projected from a reference pathway through KEGG orthologs, so not all of it need apply to this organism.
Class: Metabolism > Metabolism of cofactors and vitamins

## NAD biosynthesis, aspartate => quinolinate => NAD (module M00115, complete in this genome)
(1) L-Aspartate => Iminoaspartate. L-Aspartate + Oxygen <=> Iminoaspartate + Hydrogen peroxide (R00481, EC 1.4.3.16). Catalysed by L-aspartate oxidase: nadB (GZH47_15840).
(2) Iminoaspartate => Quinolinate. Quinolinate + 2 H2O + Orthophosphate <=> Iminoaspartate + Glycerone phosphate (R04292, EC 2.5.1.72). Catalysed by quinolinate synthase: nadA (GZH47_15845).
(3) Quinolinate => Nicotinate D-ribonucleotide. Nicotinate D-ribonucleotide + Diphosphate + CO2 <=> Quinolinate + 5-Phospho-alpha-D-ribose 1-diphosphate (R03348, EC 2.4.2.19). Catalysed by nicotinate-nucleotide pyrophosphorylase (carboxylating): nadC (GZH47_15835).
(4) Nicotinate D-ribonucleotide <=> Deamino-NAD+. ATP + Nicotinate D-ribonucleotide <=> Diphosphate + Deamino-NAD+ (R03005, EC 2.7.7.1, 2.7.7.18). Catalysed by nicotinate-nucleotide adenylyltransferase: GZH47_06245; HTH-type transcriptional regulator, transcriptional repressor of NAD biosynthesis genes: GZH47_29080.
(5) Deamino-NAD+ => NAD+. ATP + Deamino-NAD+ + Ammonia <=> AMP + Diphosphate + NAD+ (R00189, EC 6.3.1.5). Catalysed by NAD+ synthase: nadE (GZH47_09040).

## Further reactions
- Nicotinate D-ribonucleotide <=> Nicotinate. Nicotinate D-ribonucleotide + Diphosphate + ADP + Orthophosphate <=> Nicotinate + 5-Phospho-alpha-D-ribose 1-diphosphate + ATP + H2O + H+ (R01724, EC 6.3.4.21). Catalysed by nicotinate phosphoribosyltransferase: GZH47_11095.
- Nicotinate D-ribonucleotide => Nicotinate D-ribonucleoside. Nicotinate D-ribonucleotide + H2O <=> Nicotinate D-ribonucleoside + Orthophosphate (R03346, EC 3.1.3.5). Catalysed by 5'-nucleotidase: GZH47_33565; 2',3'-cyclic-nucleotide 2'-phosphodiesterase / 3'-nucleotidase / 5'-nucleotidase: GZH47_07570.
- Nicotinate D-ribonucleoside <=> Nicotinate. Nicotinate D-ribonucleoside + Orthophosphate <=> Nicotinate + alpha-D-Ribose 1-phosphate + H+ (R02295, EC 2.4.2.1). Catalysed by purine-nucleoside phosphorylase: GZH47_04910; purine-nucleoside phosphorylase: deoD (GZH47_30810).
- Nicotinamide D-ribonucleotide <=> NAD+. ATP + Nicotinamide D-ribonucleotide <=> Diphosphate + NAD+ (R00137, EC 2.7.7.1, 2.7.7.18). Catalysed by nicotinate-nucleotide adenylyltransferase: GZH47_06245; HTH-type transcriptional regulator, transcriptional repressor of NAD biosynthesis genes: GZH47_29080.
- NAD+ => NADP+. ATP + NAD+ <=> ADP + NADP+ (R00104, EC 2.7.1.23). Catalysed by NAD+ kinase: GZH47_22060.
- Nicotinamide D-ribonucleotide => Nicotinamide-beta-riboside. Nicotinamide D-ribonucleotide + H2O <=> Nicotinamide-beta-riboside + Orthophosphate (R02323, EC 3.1.3.5). Catalysed by 5'-nucleotidase: GZH47_33565; 2',3'-cyclic-nucleotide 2'-phosphodiesterase / 3'-nucleotidase / 5'-nucleotidase: GZH47_07570.
- Nicotinamide-beta-riboside <=> Nicotinamide. Nicotinamide-beta-riboside + Orthophosphate <=> Nicotinamide + alpha-D-Ribose 1-phosphate (R02294, EC 2.4.2.1). Catalysed by purine-nucleoside phosphorylase: GZH47_04910; purine-nucleoside phosphorylase: deoD.
- Nicotinamide-beta-riboside => Nicotinamide D-ribonucleotide. ATP + Nicotinamide-beta-riboside <=> ADP + Nicotinamide D-ribonucleotide (R02324, EC 2.7.1.22). Catalysed by HTH-type transcriptional regulator, transcriptional repressor of NAD biosynthesis genes: GZH47_29080.

## Modules complete in this genome
- NAD biosynthesis, aspartate => quinolinate => NAD (M00115)
